Starch and sucrose metabolism in Subdoligranulum variabile DSM 15176
Subsystem of AGORA2 Subdoligranulum variabile DSM 15176, a genome-scale metabolic model of Subdoligranulum variabile DSM 15176, version 2.01. It holds 14 reactions and 45 genes.

reaction | equation | compartment | EC | gene rule | PMID
BGLA: 1,4-beta-D-Glucan glucohydrolase | cellobiose + H2O => 2 D-glucose | cytosol | 3.2.1.21 | 411471.5.peg.1330 or (411471.5.peg.155 and 411471.5.peg.156) or 411471.5.peg.2110 or (411471.5.peg.2112 and 411471.5.peg.5618 and 411471.5.peg.5619) or 411471.5.peg.2157 or 411471.5.peg.227 or 411471.5.peg.2323 or 411471.5.peg.2382 or (411471.5.peg.3058 and 411471.5.peg.5285 and 411471.5.peg.5547) or 411471.5.peg.3117 or 411471.5.peg.3590 or 411471.5.peg.5101 or 411471.5.peg.5212 or (411471.5.peg.5327 and 411471.5.peg.5329) | -
MADGBG: beta-glucosidase (methyl-alpha-D-glucoside) | H2O + alpha-Methyl-D-glucoside <=> D-glucose + methanol | cytosol | 3.2.1.21 | 411471.5.peg.1330 or (411471.5.peg.155 and 411471.5.peg.156) or 411471.5.peg.2110 or (411471.5.peg.2112 and 411471.5.peg.5618 and 411471.5.peg.5619) or 411471.5.peg.2157 or 411471.5.peg.227 or 411471.5.peg.2323 or 411471.5.peg.2382 or (411471.5.peg.3058 and 411471.5.peg.5285 and 411471.5.peg.5547) or 411471.5.peg.3117 or 411471.5.peg.3590 or 411471.5.peg.5101 or 411471.5.peg.5212 or (411471.5.peg.5327 and 411471.5.peg.5329) | -
MBDGBG: beta-glucosidase | H2O + beta-Methylglucoside <=> D-glucose + methanol | cytosol | 3.2.1.21 | 411471.5.peg.1330 or (411471.5.peg.155 and 411471.5.peg.156) or 411471.5.peg.2110 or (411471.5.peg.2112 and 411471.5.peg.5618 and 411471.5.peg.5619) or 411471.5.peg.2157 or 411471.5.peg.227 or 411471.5.peg.2323 or 411471.5.peg.2382 or (411471.5.peg.3058 and 411471.5.peg.5285 and 411471.5.peg.5547) or 411471.5.peg.3117 or 411471.5.peg.3590 or 411471.5.peg.5101 or 411471.5.peg.5212 or (411471.5.peg.5327 and 411471.5.peg.5329) | -
FFSD: beta-fructofuranosidase | H2O + Sucrose 6-phosphate => D-Fructose + D-Glucose 6-phosphate | cytosol | 3.2.1.26 | 411471.5.peg.1394 or 411471.5.peg.179 or 411471.5.peg.2114 or 411471.5.peg.4447 or 411471.5.peg.5320 or 411471.5.peg.5325 or 411471.5.peg.5595 | -
MALT6PH: maltose-6-phosphate hydrolase | H2O + Maltose 6-phosphate => D-Glucose 6-phosphate + D-glucose | cytosol | 3.2.1.122 | 411471.5.peg.2093 or 411471.5.peg.5347 | -
MTI: maltose trehalose isomerase | Trehalose <=> Maltose | cytosol | 5.4.99.16 | 411471.5.peg.2688 or 411471.5.peg.3426 | -
AMALT1: Amylomaltase (maltotriose) | Maltose + maltotriose => D-glucose + Maltotetraose | cytosol | 2.4.1.25 | 411471.5.peg.1134 or 411471.5.peg.1831 or 411471.5.peg.4911 or 411471.5.peg.5857 | -
AMALT2: Amylomaltase (maltotetraose) | Maltose + Maltotetraose => D-glucose + maltopentaose | cytosol | 2.4.1.25 | 411471.5.peg.1134 or 411471.5.peg.1831 or 411471.5.peg.4911 or 411471.5.peg.5857 | -
AMALT3: Amylomaltase (maltopentaose) | Maltose + maltopentaose => D-glucose + Maltohexaose | cytosol | 2.4.1.25 | 411471.5.peg.1134 or 411471.5.peg.1831 or 411471.5.peg.4911 or 411471.5.peg.5857 | -
AMALT4: Amylomaltase (maltohexaose) | Maltose + Maltohexaose => D-glucose + maltoheptaose | cytosol | 2.4.1.25 | 411471.5.peg.1134 or 411471.5.peg.1831 or 411471.5.peg.4911 or 411471.5.peg.5857 | -
MALT: Alpha-Glucosidase | H2O + Maltose => 2 D-glucose | cytosol | 3.2.1.20 | 411471.5.peg.2294 or 411471.5.peg.3029 | -
TREH: Alpha, Alpha-Trehalase | H2O + Trehalose => 2 D-glucose | cytosol | 3.2.1.28 | - | -
GLCP3: Glycogen phosphorylase | Glycogen + H+ + phosphate <=> D-Glucose 1-phosphate + glycogen(n-1) | cytosol | 2.4.1.1 | 411471.5.peg.1129 or 411471.5.peg.1543 or 411471.5.peg.4596 or 411471.5.peg.5852 | -
GLCS3: Glycogen synthase ADPGlc | ADP alpha-D-glucoside(2-) + glycogen(n-1) <=> ADP + Glycogen | cytosol | 2.4.1.21 | 411471.5.peg.2183 or 411471.5.peg.345 or 411471.5.peg.4083 or 411471.5.peg.5123 | -

Genes: 411471.5.peg.1134, 411471.5.peg.1831, 411471.5.peg.4911, 411471.5.peg.5857, 411471.5.peg.1330, 411471.5.peg.155, 411471.5.peg.156, 411471.5.peg.2110, 411471.5.peg.2112, 411471.5.peg.5618, 411471.5.peg.5619, 411471.5.peg.2157, 411471.5.peg.227, 411471.5.peg.2323, 411471.5.peg.2382, 411471.5.peg.3058, 411471.5.peg.5285, 411471.5.peg.5547, 411471.5.peg.3117, 411471.5.peg.3590, 411471.5.peg.5101, 411471.5.peg.5212, 411471.5.peg.5327, 411471.5.peg.5329, 411471.5.peg.1394, 411471.5.peg.179, 411471.5.peg.2114, 411471.5.peg.4447, 411471.5.peg.5320, 411471.5.peg.5325, 411471.5.peg.5595, 411471.5.peg.1129, 411471.5.peg.1543, 411471.5.peg.4596, 411471.5.peg.5852, 411471.5.peg.2183, 411471.5.peg.345, 411471.5.peg.4083, 411471.5.peg.5123, 411471.5.peg.2294, 411471.5.peg.3029, 411471.5.peg.2093, 411471.5.peg.5347, 411471.5.peg.2688, 411471.5.peg.3426